One subsystem of Gut microbiome atlas model msp_1326, a genome-scale metabolic model of unclassified Mitsuokella (metagenomic species pangenome msp_1326): 21 reactions.
The model file names no subsystems; reactions are grouped by the subsystem or pathway that their identifiers have in BiGG, VMH, KEGG or MetaCyc, so a group may be only a fragment of its pathway.

1. ATP:oxaloacetate carboxy-lyase (transphosphorylating), EC 4.1.1.49
   ATP + Oxaloacetate + H+ => ADP + CO2 + Phosphoenolpyruvate  (cytosol)

2. ATP:pyruvate O2-phosphotransferase, EC 2.7.1.40
   ADP + Phosphoenolpyruvate => ATP + Pyruvate  (cytosol)

3. pyruvate:thiamin diphosphate acetaldehydetransferase, EC 1.2.4.1, 2.2.1.6, 4.1.1.1
   Pyruvate + TPP + H+ => CO2 + 2-Hydroxyethyl-ThPP  (cytosol)

4. (S)-Lactate:NAD+ oxidoreductase, EC 1.1.1.27
   NADH + Pyruvate + H+ => NAD + L-Lactate  (cytosol)

5. pyruvate:ferredoxin 2-oxidoreductase (CoA-acetylating), EC 1.2.7.1
   CoA + Pyruvate + 2 Oxidizedferredoxin => CO2 + Acetyl-CoA + 2 H+ + 2 Reducedferredoxin  (cytosol)

6. acetyl-CoA:enzyme N6-(dihydrolipoyl)lysine S-acetyltransferase, EC 2.3.1.12
   Acetyl-CoA + Dihydrolipoamide <=> CoA + S-Acetyldihydrolipoamide  (cytosol)

7. 2-Phospho-D-glycerate hydro-lyase, EC 4.2.1.11
   2-Phospho-D-glycerate <=> H2O + Phosphoenolpyruvate  (cytosol)

8. Ethanol:NAD+ oxidoreductase, EC 1.1.1.1, 1.1.1.71
   NAD + Ethanol <=> NADH + H+ + Acetaldehyde  (cytosol)

9. Acetaldehyde:NAD+ oxidoreductase, EC 1.2.1.3, 1.2.1.5
   H2O + NAD + Acetaldehyde => NADH + Acetate + 2 H+  (cytosol)

10. Acetaldehyde:NADP+ oxidoreductase, EC 1.2.1.3, 1.2.1.5, 1.2.1.4
   H2O + NADP + Acetaldehyde => NADPH + Acetate + 2 H+  (cytosol)

11. alpha-D-Glucose 1-phosphate 1,6-phosphomutase, EC 5.4.2.2, 5.4.2.5
   Glucose-1-phosphate <=> D-glucose-6-phosphate  (cytosol)

12. alpha-D-Glucose 6-phosphate ketol-isomerase, EC 5.1.3.15, 5.3.1.9
   D-glucose-6-phosphate <=> beta-D-Glucose 6-phosphate  (cytosol)

13. beta-D-Glucose 6-phosphate ketol-isomerase, EC 5.3.1.9
   beta-D-Glucose 6-phosphate <=> D-fructose-6-phosphate  (cytosol)

14. D-Glyceraldehyde-3-phosphate ketol-isomerase, EC 5.3.1.1
   Glyceraldehyde3-phosphate <=> Glycerone-phosphate  (cytosol)

15. ATP:3-phospho-D-glycerate 1-phosphotransferase, EC 2.7.2.3
   ADP + 1,3-Bisphospho-D-glycerate => ATP + H+ + 3-Phosphoglycerate  (cytosol)

16. 2-Phospho-D-glycerate 2,3-phosphomutase, EC 5.4.2.1, 5.4.2.4
   2-Phospho-D-glycerate <=> 3-Phosphoglycerate  (cytosol)

17. alpha-D-Glucose 1-epimerase, EC 5.1.3.3
   D-Glucose <=> beta-D-Glucose  (cytosol)

18. ATP:D-glucose 6-phosphotransferase, EC 2.7.1.1, 2.7.1.2
   ATP + beta-D-Glucose => ADP + beta-D-Glucose 6-phosphate  (cytosol)

19. Arbutin 6-phosphate glucohydrolase, EC 3.2.1.86
   H2O + Arbutin-6P => Quinol + beta-D-Glucose 6-phosphate  (cytosol)

20. Salicin 6-phosphate glucohydrolase, EC 3.2.1.86
   H2O + Salicin-6P => beta-D-Glucose 6-phosphate + Saligenin  (cytosol)

21. Protein-N(pai)-phosphohistidine:sugar N(pai)-phosphotransferase, EC 2.7.1.69
   D-Glucose + H+ + Protein N-pros-phosphohistidine => D-glucose-6-phosphate + Protein histidine  (cytosol)

Subsystem: Glycolysis / Gluconeogenesis